L-proline degradation into L-glutamate in Anaerosolibacter carboniphilus

Class: Amino-acid degradation. Proteins placed by automatic annotation (unreviewed entries).

Sub-pathway: L-glutamate from L-proline
Step 2 of 2: L-glutamate gamma-semialdehyde dehydrogenase (EC 1.2.1.88). Genes: HNQ80_002013 (A0A841KYD1)
  L-glutamate 5-semialdehyde + NAD(+) + H2O = L-glutamate + NADH + 2 H(+) [RHEA:30235]
